Clusters of the STRING functional association network
Organism: Hoylesella timonensis 4401737 = DSM 22865 = JCM 15640
Each line gives the genes, then the name.

GCA_000455445_02392, CJ232_12305, CJ232_11920, CJ232_08980, traN-3, GCA_000455445_02710, GCA_000455445_02711, CJ232_10820 -> Mixed, incl. ATPase MipZ, and PG0816-like superfamily
CJ232_10875, CJ232_09090, GCA_000455445_02414, GCA_000455445_02415, GCA_000455445_02416, traN-2, CJ232_08920 -> Mixed, incl. PG0816-like superfamily, and Conjugative transposon, TraN
CJ232_10750, CJ232_10745, CJ232_10740, GCA_000455445_01826, CJ232_08965, CJ232_08970, CJ232_08975, CJ232_10770, CJ232_09010, traJ-2, traK-2, traM-2, traK-3, traJ-3, GCA_000455445_02721 -> Mixed, incl. VirB8 protein, and YWFCY protein
GCA_000455445_01826, CJ232_10770, traK-3, traJ-3, GCA_000455445_02721 -> Mixed, incl. VirB8 protein, and Protein of unknown function DUF4133
CJ232_08965, CJ232_08970, CJ232_08975, CJ232_09010, traJ-2, traK-2, traM-2 -> Mixed, incl. YWFCY domain, and VirB8 protein
CJ232_12360, GCA_000455445_01216, CJ232_08910, GCA_000455445_01857, GCA_000455445_01876, CJ232_11170 -> Chromatin remodeling, and Domain of unknown function (DUF1896)
mnmE, rsmG, mnmG, mnmA, rsmA, era -> Ferrous iron transport protein B, and rRNA methyltransferase activity
CJ232_05745, GCA_000455445_00750, CJ232_05730, CJ232_05725, CJ232_05720, CJ232_05710, CJ232_05705, CJ232_05700, CJ232_05695, CJ232_01650, CJ232_01655, CJ232_01660, CJ232_01665, traN, traM, CJ232_01680, traK, traJ, CJ232_01695, CJ232_01700, CJ232_01705, CJ232_01710, CJ232_01715, CJ232_01720, CJ232_01725, CJ232_01730, CJ232_01735, CJ232_01745, CJ232_01750, CJ232_01755, CJ232_01765, CJ232_01775, CJ232_01780, CJ232_01785, CJ232_12400 -> Mostly uncharacterized, incl. Helix-turn-helix domain, group 17, and CheY-like superfamily
CJ232_05745, GCA_000455445_00750, CJ232_05730, CJ232_05725, CJ232_05720, CJ232_05710, CJ232_05705, CJ232_05700, CJ232_05695, CJ232_01650, CJ232_01655, CJ232_01660, CJ232_01665, traN, CJ232_01765, CJ232_01775, CJ232_01780, CJ232_01785, CJ232_12400 -> Mixed, incl. Helix-turn-helix domain, group 17, and CheY-like superfamily
CJ232_05745, GCA_000455445_00750, CJ232_05730, CJ232_05725, CJ232_05720, CJ232_05710, CJ232_05705, CJ232_01650, CJ232_01655, CJ232_01660, CJ232_01665, traN, CJ232_01765, CJ232_12400 -> Mixed, incl. Helix-turn-helix domain, group 17, and Chromatin remodeling
CJ232_05730, CJ232_05725, CJ232_05720, CJ232_05710, CJ232_05705 -> Helix-turn-helix domain, group 17
CJ232_01650, CJ232_01655, CJ232_01660, CJ232_01665, traN -> Mixed, incl. Conjugative transposon, TraO, and Conjugal transfer protein TraQ superfamily
traM, CJ232_01680, traK, traJ, CJ232_01695, CJ232_01700, CJ232_01705, CJ232_01710, CJ232_01715, CJ232_01720, CJ232_01725, CJ232_01730, CJ232_01735 -> Mixed, incl. Protein of unknown function DUF3408, and Conjugative transposon, TraM
traK, traJ, CJ232_01695, CJ232_01705, CJ232_01710, CJ232_01715 -> Mixed, incl. Protein of unknown function DUF4141, and Protein of unknown function DUF4133
CJ232_01955, GCA_000455445_01191, GCA_000455445_01192, CJ232_11910, CJ232_11420, CJ232_11425, GCA_000455445_01224, GCA_000455445_01225, CJ232_04480, CJ232_07600 -> Mixed, incl. Helix-turn-helix domain, group 17, and Pseudouridine synthase, RluA-like, conserved site
CJ232_01955, GCA_000455445_01224, GCA_000455445_01225, CJ232_04480, CJ232_07600 -> Mixed, incl. Pseudouridine synthase, RluA-like, conserved site, and MerR HTH family regulatory protein
GCA_000455445_01191, GCA_000455445_01192, CJ232_11910, CJ232_11420, CJ232_11425 -> MobC-like protein, and Helix-turn-helix domain, group 17
CJ232_09060, GCA_000455445_00007, GCA_000455445_00008, CJ232_09075, GCA_000455445_00010, CJ232_01605, CJ232_01610, CJ232_01615, CJ232_01620, CJ232_01625, CJ232_01630, CJ232_01635, CJ232_01640, CJ232_01645, GCA_000455445_02714, CJ232_09065, CJ232_09070, GCA_000455445_02717, GCA_000455445_02718 -> Mixed, incl. PcfJ-like protein, and PcfK-like protein
CJ232_09060, GCA_000455445_00007, GCA_000455445_00008, CJ232_09075, GCA_000455445_00010, GCA_000455445_02714, CJ232_09065, CJ232_09070, GCA_000455445_02717, GCA_000455445_02718 -> Mixed, incl. PcfJ-like protein, and PcfK-like protein
GCA_000455445_02714, CJ232_09065, CJ232_09070, GCA_000455445_02717, GCA_000455445_02718 -> Mixed, incl. PcfJ-like protein, and PcfK-like protein
CJ232_09060, GCA_000455445_00007, GCA_000455445_00008, CJ232_09075, GCA_000455445_00010 -> Mixed, incl. PcfK-like protein, and PcfJ-like protein
CJ232_01615, CJ232_01620, CJ232_01625, CJ232_01630, CJ232_01635 -> Mixed, incl. PcfJ-like protein, and PcfK-like protein
GCA_000455445_01178, CJ232_11205, GCA_000455445_01180, CJ232_11195, CJ232_11190, CJ232_11185, GCA_000455445_01184 -> Mixed, incl. AAA domain, and Fimbrillin-like
GCA_000455445_02403, CJ232_09095, CJ232_09085, CJ232_09080, CJ232_10855, GCA_000455445_02409, GCA_000455445_02410, GCA_000455445_02411, GCA_000455445_02412, GCA_000455445_02413 -> Mixed, incl. PcfK-like protein, and PcfJ-like protein
CJ232_09080, CJ232_10855, GCA_000455445_02409, GCA_000455445_02410, GCA_000455445_02411 -> Mixed, incl. PcfK-like protein, and PcfJ-like protein
CJ232_03045, CJ232_02485, CJ232_02420, CJ232_03725, CJ232_04640, dnaK, CJ232_00490, trxA, htpG, CJ232_11955, trxB, GCA_000455445_00915, BFS16_00155, CJ232_02130, BFS16_00145, ahpF, ahpC, CJ232_07260, CJ232_05855, CJ232_06385, dnaJ, grpE, clpB, lon, CJ232_01460, GCA_000455445_01832, GCA_000455445_01840, CJ232_07045, CJ232_06985, msrB, BFS16_09480, groL, groS, CJ232_06125, clpX, clpP, GCA_000455445_02573 -> Mixed, incl. Protein folding, and Thioredoxin-like superfamily
CJ232_12380, GCA_000455445_00066, CJ232_07990, GCA_000455445_00075, GCA_000455445_00076, GCA_000455445_00459, CJ232_00165, CJ232_00170, GCA_000455445_00589, GCA_000455445_00590, GCA_000455445_00718, CJ232_01080, CJ232_01085, CJ232_01090, CJ232_01095, CJ232_01105, GCA_000455445_00844, CJ232_03350, CJ232_11430, CJ232_11435, GCA_000455445_00921, GCA_000455445_00922, GCA_000455445_00923, GCA_000455445_00924, GCA_000455445_00925, GCA_000455445_00926, GCA_000455445_00927, GCA_000455445_00928, GCA_000455445_00929, CJ232_01890, CJ232_01895, CJ232_01900, CJ232_01905, CJ232_01910, GCA_000455445_01232, CJ232_09255, CJ232_09260, CJ232_09265, GCA_000455445_01637, CJ232_05470, GCA_000455445_01776, GCA_000455445_01777, GCA_000455445_01778, GCA_000455445_01779, GCA_000455445_01780, GCA_000455445_01802, GCA_000455445_01831, GCA_000455445_02317, GCA_000455445_02318, GCA_000455445_02388, CJ232_09755, CJ232_09750, GCA_000455445_02391, GCA_000455445_02395 -> Mixed, incl. Transposase activity, and Iron coordination entity transport
CJ232_12380, GCA_000455445_00066, CJ232_07990, GCA_000455445_00075, GCA_000455445_00459, CJ232_00165, CJ232_00170, GCA_000455445_00589, GCA_000455445_00590, GCA_000455445_00718, CJ232_01080, CJ232_01085, CJ232_01090, CJ232_01095, CJ232_01105, GCA_000455445_00844, CJ232_03350, CJ232_11430, CJ232_11435, GCA_000455445_00921, GCA_000455445_00922, GCA_000455445_00923, GCA_000455445_00924, GCA_000455445_00925, GCA_000455445_00926, GCA_000455445_00927, GCA_000455445_00928, GCA_000455445_00929, CJ232_01890, CJ232_01895, CJ232_01900, CJ232_01905, CJ232_01910, CJ232_09255, CJ232_09260, CJ232_09265, GCA_000455445_01637, GCA_000455445_01802, GCA_000455445_02317, GCA_000455445_02318, GCA_000455445_02388, CJ232_09755, CJ232_09750, GCA_000455445_02391 -> Mixed, incl. Iron coordination entity transport, and Transposase activity
CJ232_12380, GCA_000455445_00066, GCA_000455445_00459, CJ232_00165, CJ232_00170, GCA_000455445_00718, CJ232_01080, CJ232_01085, CJ232_01090, CJ232_01095, CJ232_01105, CJ232_11430, CJ232_11435, GCA_000455445_00921, GCA_000455445_00922, GCA_000455445_00923, GCA_000455445_00924, GCA_000455445_00925, GCA_000455445_00926, GCA_000455445_00927, GCA_000455445_00928, GCA_000455445_00929, CJ232_01890, CJ232_01895, CJ232_01900, CJ232_01905, CJ232_01910, CJ232_09255, CJ232_09260, CJ232_09265, GCA_000455445_01637, GCA_000455445_01802, GCA_000455445_02317, GCA_000455445_02318, GCA_000455445_02388, CJ232_09755, CJ232_09750, GCA_000455445_02391 -> Mixed, incl. Iron coordination entity transport, and Protein of unknown function (Porph_ging)
CJ232_12380, GCA_000455445_00066, GCA_000455445_00459, CJ232_00165, CJ232_00170, GCA_000455445_00718, CJ232_01080, CJ232_01085, CJ232_01090, CJ232_01095, CJ232_01105, CJ232_11430, CJ232_11435, GCA_000455445_00921, GCA_000455445_00922, GCA_000455445_00923, GCA_000455445_00924, GCA_000455445_00925, GCA_000455445_00926, GCA_000455445_00927, GCA_000455445_00928, GCA_000455445_00929, CJ232_09255, CJ232_09260, CJ232_09265, GCA_000455445_01637, GCA_000455445_01802, GCA_000455445_02317, GCA_000455445_02318, GCA_000455445_02388, CJ232_09755, CJ232_09750, GCA_000455445_02391 -> Mixed, incl. Iron coordination entity transport, and Protein of unknown function (Porph_ging)
CJ232_12380, GCA_000455445_00066, GCA_000455445_00459, CJ232_00165, CJ232_00170, GCA_000455445_00718, CJ232_01080, CJ232_01085, CJ232_01090, CJ232_01095, CJ232_01105, CJ232_09255, CJ232_09260, CJ232_09265, GCA_000455445_01637, GCA_000455445_01802, GCA_000455445_02317, GCA_000455445_02318, GCA_000455445_02388, CJ232_09755, CJ232_09750, GCA_000455445_02391 -> Mixed, incl. Iron coordination entity transport, and GLPGLI family protein
CJ232_12380, GCA_000455445_00066, GCA_000455445_00459, CJ232_00165, CJ232_00170, CJ232_09255, CJ232_09260, CJ232_09265, GCA_000455445_01637, GCA_000455445_01802, GCA_000455445_02317, GCA_000455445_02318, GCA_000455445_02388, CJ232_09755, CJ232_09750, GCA_000455445_02391 -> Mixed, incl. GLPGLI family protein, and Iron coordination entity transport
CJ232_03045, CJ232_02420, CJ232_03725, CJ232_04640, dnaK, CJ232_00490, htpG, GCA_000455445_00915, BFS16_00155, CJ232_02130, BFS16_00145, CJ232_05855, CJ232_06385, dnaJ, grpE, clpB, lon, CJ232_01460, GCA_000455445_01832, GCA_000455445_01840, CJ232_07045, CJ232_06985, BFS16_09480, groL, groS, CJ232_06125, clpX, clpP -> Mixed, incl. Protein folding, and ATPase, AAA-type, core
CJ232_00165, CJ232_00170, GCA_000455445_02388, CJ232_09755, CJ232_09750, GCA_000455445_02391 -> Mixed, incl. GLPGLI family protein, and Helix_turn_helix, Lux Regulon
CJ232_02420, CJ232_04640, dnaK, CJ232_00490, htpG, CJ232_05855, dnaJ, grpE, clpB, lon, CJ232_01460, CJ232_06985, BFS16_09480, groL, groS, clpX, clpP -> Chaperone, and Sigma-70 region 3
CJ232_09255, CJ232_09260, CJ232_09265, GCA_000455445_01637, GCA_000455445_02317, GCA_000455445_02318 -> Mixed, incl. Site of DNA damage, and GLPGLI family protein
CJ232_04640, dnaK, htpG, dnaJ, grpE, clpB, CJ232_01460, CJ232_06985, groL, groS -> Chaperone
GCA_000455445_00718, CJ232_01080, CJ232_01085, CJ232_01090, CJ232_01095 -> Mixed, incl. Peptidase C10 family, and SusD-like, N-terminal
CJ232_11430, CJ232_11435, GCA_000455445_00921, GCA_000455445_00922, GCA_000455445_00923, GCA_000455445_00924, GCA_000455445_00925, GCA_000455445_00926, GCA_000455445_00927, GCA_000455445_00928, GCA_000455445_00929 -> Mostly uncharacterized, incl. Peptidase C39 family, and Protein of unknown function (Porph_ging)
GCA_000455445_00922, GCA_000455445_00923, GCA_000455445_00924, GCA_000455445_00925, GCA_000455445_00926, GCA_000455445_00927 -> Mixed, incl. Protein of unknown function (Porph_ging), and Tricarboxylic acid metabolic process
